Organism: Pseudarthrobacter chlorophenolicus A6, genome GCF_000022025.1 (Actinomycetota); 7 of 8 orthologous groups of one pathway present.

- Zwf, Glucose-6-phosphate dehydrogenase (COG0364; EC 1.1.1.49): ACHL_RS09245 (WP_015937031.1, 523 aa), ACHL_RS11255 (WP_015937411.1, 467 aa), ACHL_RS22700 (WP_012623512.1, 472 aa)
- Pgl, 6-phosphogluconolactonase (COG0363; EC 3.1.1.31): ACHL_RS09235 (WP_015937029.1, 272 aa), ACHL_RS11735 (WP_015937501.1, 259 aa), ACHL_RS17065 (WP_015938556.1, 255 aa)
- Gnd, 6-phosphogluconate dehydrogenase (COG0362; EC 1.1.1.44): ACHL_RS11090 (WP_015937382.1, 478 aa)
- Rpe, Ribulose-5-phosphate 3-epimerase (COG0036; EC 5.1.3.1): ACHL_RS08430 (WP_015936874.1, 226 aa)
- RpiB, Ribose 5-phosphate isomerase B (COG0698; EC 5.3.1.6): ACHL_RS02035 (WP_015935638.1, 163 aa), ACHL_RS10905 (WP_015937347.1, 164 aa)
- TktA, Transketolase (COG0021; EC 2.2.1.1): ACHL_RS09260 (WP_043793914.1, 705 aa)
- TalB, Transaldolase (COG0176; EC 2.2.1.2): ACHL_RS09255 (WP_015937033.1, 371 aa)
Not found in this genome: RpiA (COG0120)

Pathway or system: Pentose phosphate pathway.
